Regulon: Cagra.0334s0011 targets
Species: Capsella grandiflora
Database: PlantRegMap
Method: promoter motif matches that lie in conserved elements or pass the FunTFBS conservation filter

Targets with a functional binding site (FunTFBS) (47):
Cagra.0077s0001, Cagra.0154s0033, Cagra.0239s0022, Cagra.0248s0015, Cagra.0301s0112, Cagra.0596s0048, Cagra.0666s0041, Cagra.0686s0020, Cagra.0736s0029, Cagra.0751s0018, Cagra.0764s0007, Cagra.0834s0011, Cagra.1043s0007, Cagra.1111s0013, Cagra.12076s0011, Cagra.1383s0083, Cagra.13923s0007, Cagra.14813s0003, Cagra.1595s0012, Cagra.16662s0001, Cagra.16662s0002, Cagra.1671s0004, Cagra.1671s0107, Cagra.1742s0048, Cagra.1772s0024,
Cagra.1968s0069, Cagra.1968s0100, Cagra.1968s0143, Cagra.2108s0002, Cagra.2117s0038, Cagra.2129s0008, Cagra.2179s0030, Cagra.2197s0004, Cagra.2324s0002, Cagra.2636s0022, Cagra.2776s0005, Cagra.2848s0041, Cagra.2925s0001, Cagra.3517s0013, Cagra.3517s0042, Cagra.4190s0009, Cagra.4586s0005, Cagra.5414s0002, Cagra.6372s0005, Cagra.6845s0023, Cagra.6943s0033, Cagra.8472s0006

Targets with a motif in a conserved element (408):
Cagra.0380s0042, Cagra.2692s0038, Cagra.1517s0004, Cagra.1225s0068, Cagra.1310s0012, Cagra.1157s0008, Cagra.2350s0031, Cagra.5131s0011, Cagra.1361s0001, Cagra.1889s0018, Cagra.1961s0075, Cagra.0712s0020, Cagra.0056s0030, Cagra.2991s0009, Cagra.1658s0002, Cagra.10399s0009, Cagra.1968s0147, Cagra.2692s0024, Cagra.1671s0005, Cagra.0914s0001, Cagra.5647s0051, Cagra.4063s0004, Cagra.1671s0274, Cagra.4456s0003, Cagra.1508s0108,
Cagra.0993s0031, Cagra.0402s0017, Cagra.1393s0003, Cagra.1517s0016, Cagra.2364s0001, Cagra.6777s0019, Cagra.0993s0119, Cagra.3166s0046, Cagra.1707s0014, Cagra.2692s0013, Cagra.6942s0002, Cagra.5961s0003, Cagra.1372s0022, Cagra.2766s0005, Cagra.3517s0012, Cagra.3924s0019, Cagra.0568s0121, Cagra.1361s0024, Cagra.1671s0284, Cagra.7414s0002, Cagra.0084s0052, Cagra.4093s0017, Cagra.0086s0011, Cagra.0535s0004, Cagra.0568s0135,
Cagra.1504s0022, Cagra.5146s0001, Cagra.2098s0069, Cagra.0427s0005, Cagra.3166s0058, Cagra.1671s0111, Cagra.0456s0004, Cagra.1961s0014, Cagra.1268s0039, Cagra.16217s0001, Cagra.3356s0037, Cagra.0647s0002, Cagra.0993s0060, Cagra.3675s0005, Cagra.1642s0051, Cagra.1264s0008, Cagra.0202s0037, Cagra.1655s0021, Cagra.2129s0013, Cagra.0698s0011, Cagra.0698s0012, Cagra.1226s0078, Cagra.1618s0004, Cagra.1225s0106, Cagra.0716s0019,
Cagra.0824s0075, Cagra.4395s0221, Cagra.0007s0093, Cagra.0277s0014, Cagra.0799s0046, Cagra.1097s0001, Cagra.0824s0006, Cagra.0698s0024, Cagra.4326s0015, Cagra.0873s0002, Cagra.13056s0010, Cagra.1074s0001, Cagra.15036s0053, Cagra.0483s0008, Cagra.6197s0019, Cagra.4395s0015, Cagra.1085s0051, Cagra.1183s0006, Cagra.0483s0009, Cagra.0114s0011, Cagra.1742s0040, Cagra.0964s0004, Cagra.0917s0050, Cagra.1629s0049, Cagra.1226s0044,
Cagra.4318s0002, Cagra.5163s0001, Cagra.13768s0014, Cagra.4686s0012, Cagra.0402s0004, Cagra.0932s0015, Cagra.0202s0070, Cagra.1225s0019, Cagra.1085s0075, Cagra.10304s0007, Cagra.8407s0005, Cagra.0316s0007, Cagra.1629s0070, Cagra.1961s0083, Cagra.1655s0050, Cagra.1841s0001, Cagra.0807s0002, Cagra.1393s0002, Cagra.2991s0015, Cagra.0698s0032, Cagra.2346s0019, Cagra.6943s0005, Cagra.0799s0102, Cagra.10304s0001, Cagra.3834s0003,
Cagra.0612s0017, Cagra.4138s0035, Cagra.3418s0004, Cagra.4396s0018, Cagra.0123s0001, Cagra.4247s0007, Cagra.0334s0020, Cagra.1225s0115, Cagra.0891s0010, Cagra.0417s0007, Cagra.0594s0009, Cagra.3467s0005, Cagra.2238s0028, Cagra.1569s0022, Cagra.1504s0043, Cagra.0448s0013, Cagra.0613s0009, Cagra.6254s0009, Cagra.0050s0084, Cagra.7354s0013, Cagra.2515s0074, Cagra.4909s0007, Cagra.1398s0006, Cagra.2848s0063, Cagra.0288s0009,
Cagra.1033s0009, Cagra.2515s0002, Cagra.3374s0004, Cagra.0301s0111, Cagra.6617s0002, Cagra.1655s0056, Cagra.0844s0017, Cagra.10304s0010, Cagra.0316s0041, Cagra.0094s0003, Cagra.2622s0052, Cagra.1891s0022, Cagra.1508s0023, Cagra.0824s0007, Cagra.1194s0073, Cagra.3834s0004, Cagra.4925s0001, Cagra.2238s0025, Cagra.6347s0001, Cagra.2692s0018, Cagra.5414s0026, Cagra.0090s0011, Cagra.1914s0019, Cagra.1508s0132, Cagra.0562s0052,
Cagra.0993s0059, Cagra.4491s0001, Cagra.5120s0012, Cagra.0268s0020, Cagra.0551s0028, Cagra.0926s0103, Cagra.0263s0012, Cagra.4408s0005, Cagra.9781s0004, Cagra.4273s0012, Cagra.2350s0030, Cagra.1043s0017, Cagra.20943s0007, Cagra.0026s0054, Cagra.8563s0002, Cagra.4169s0010, Cagra.0605s0044, Cagra.0567s0019, Cagra.0026s0036, Cagra.1670s0024, Cagra.1504s0066, Cagra.0007s0032, Cagra.7393s0005, Cagra.2179s0002, Cagra.1629s0056,
Cagra.1372s0033, Cagra.1968s0112, Cagra.5224s0010, Cagra.0613s0008, Cagra.2564s0013, Cagra.2238s0097, Cagra.0228s0060, Cagra.0716s0071, Cagra.0068s0014, Cagra.0568s0066, Cagra.2494s0003, Cagra.0026s0012, Cagra.0218s0006, Cagra.0004s0013, Cagra.3359s0007, Cagra.1085s0067, Cagra.4222s0013, Cagra.0596s0019, Cagra.4247s0018, Cagra.2179s0045, Cagra.4327s0009, Cagra.6845s0053, Cagra.0179s0041, Cagra.0664s0021, Cagra.6049s0004,
Cagra.2350s0033, Cagra.1637s0003, Cagra.1960s0001, Cagra.0301s0058, Cagra.0993s0038, Cagra.0596s0001, Cagra.1952s0030, Cagra.1562s0012, Cagra.2468s0003, Cagra.0891s0038, Cagra.0753s0013, Cagra.2197s0046, Cagra.5414s0025, Cagra.11017s0002, Cagra.3745s0021, Cagra.0622s0005, Cagra.0114s0061, Cagra.7993s0007, Cagra.1560s0002, Cagra.0666s0042, Cagra.8062s0002, Cagra.1671s0292, Cagra.10304s0006, Cagra.0277s0010, Cagra.2406s0001,
Cagra.6745s0002, Cagra.0542s0035, Cagra.2306s0007, Cagra.7309s0002, Cagra.0430s0055, Cagra.3517s0006, Cagra.0495s0066, Cagra.0612s0051, Cagra.2468s0004, Cagra.9568s0007, Cagra.2252s0010, Cagra.0434s0024, Cagra.10277s0001, Cagra.1232s0015, Cagra.0248s0024, Cagra.0248s0025, Cagra.1226s0080, Cagra.0605s0045, Cagra.3432s0010, Cagra.4395s0125, Cagra.0897s0055, Cagra.4849s0012, Cagra.0288s0007, Cagra.0701s0023, Cagra.8164s0005,
Cagra.0993s0014, Cagra.0990s0001, Cagra.0402s0010, Cagra.1504s0042, Cagra.4237s0010, Cagra.4243s0009, Cagra.0503s0008, Cagra.1508s0090, Cagra.3132s0013, Cagra.0316s0063, Cagra.10840s0020, Cagra.1642s0009, Cagra.0448s0012, Cagra.10304s0011, Cagra.0495s0065, Cagra.3501s0157, Cagra.0629s0005, Cagra.1671s0273, Cagra.0086s0023, Cagra.1642s0032, Cagra.0228s0047, Cagra.0133s0058, Cagra.5414s0060, Cagra.2453s0015, Cagra.0430s0054,
Cagra.2314s0005, Cagra.3501s0057, Cagra.0096s0029, Cagra.15509s0001, Cagra.1517s0003, Cagra.1504s0061, Cagra.4610s0002, Cagra.0635s0003, Cagra.2281s0034, Cagra.0483s0030, Cagra.0812s0030, Cagra.4395s0011, Cagra.1533s0005, Cagra.6704s0002, Cagra.1597s0006, Cagra.4923s0004, Cagra.3957s0002, Cagra.1310s0008, Cagra.3517s0004, Cagra.0026s0010, Cagra.2197s0042, Cagra.14069s0002, Cagra.0897s0003, Cagra.7623s0002, Cagra.0558s0002,
Cagra.2455s0006, Cagra.0993s0049, Cagra.5641s0047, Cagra.1681s0047, Cagra.1968s0012, Cagra.1383s0060, Cagra.1725s0138, Cagra.10726s0007, Cagra.0056s0029, Cagra.5557s0007, Cagra.1317s0034, Cagra.1508s0062, Cagra.2897s0008, Cagra.1757s0016, Cagra.3285s0006, Cagra.2471s0024, Cagra.0551s0046, Cagra.4006s0024, Cagra.0946s0042, Cagra.1671s0011, Cagra.3924s0001, Cagra.8874s0014, Cagra.0575s0004, Cagra.1681s0007, Cagra.5641s0045,
Cagra.4243s0015, Cagra.1517s0045, Cagra.15822s0013, Cagra.1914s0020, Cagra.6845s0030, Cagra.3373s0016, Cagra.0605s0043, Cagra.0906s0011, Cagra.0056s0012, Cagra.0352s0034, Cagra.0922s0011, Cagra.0288s0006, Cagra.6186s0001, Cagra.1225s0104, Cagra.0807s0010, Cagra.4170s0002, Cagra.0402s0038, Cagra.0925s0053, Cagra.1796s0003, Cagra.2350s0032, Cagra.3527s0042, Cagra.0897s0039, Cagra.9536s0002, Cagra.2848s0078, Cagra.0301s0005,
Cagra.2622s0024, Cagra.0993s0048, Cagra.3782s0010, Cagra.0664s0042, Cagra.0542s0036, Cagra.0534s0052, Cagra.1393s0001, Cagra.0159s0001, Cagra.0888s0011, Cagra.6677s0002, Cagra.1249s0006, Cagra.1632s0019, Cagra.0712s0034, Cagra.3501s0117, Cagra.0244s0004, Cagra.6254s0008, Cagra.0605s0038, Cagra.0943s0003, Cagra.6617s0013, Cagra.0914s0008, Cagra.1671s0285, Cagra.1013s0040, Cagra.2238s0100, Cagra.0998s0004, Cagra.8632s0013,
Cagra.1696s0022, Cagra.1398s0046, Cagra.3356s0026, Cagra.6170s0013, Cagra.0596s0042, Cagra.1637s0004, Cagra.4084s0003, Cagra.0666s0017
